Lipoprotein biosynthesis (signal peptide cleavage) in Amycolatopsis acidicola

Class: Protein modification. Proteins placed by automatic annotation (unreviewed entries).

Other members. Genes: lspA (FPZ12_039385, A0A5N0UT29), lspA (FPZ12_020810, A0A5N0UZS2)
